AGORA2 Ruminococcus bicirculans 80 3: Plant polysaccharide degradation
Organism: Ruminococcus bicirculans 80 3
7 reactions and 4 genes.

reaction | equation | compartment | EC | gene rule | PMID
ARABASE3e: arabinotriose arabinosidase | Arabinotriose + 2 Water → 3 L-arabinose | extracellular space | 3.2.1.55 | 1160721.6.peg.2543 or 1160721.6.peg.1925 | -
BGLC_DEGe: beta-glucan degradation, assumed extracellular | beta-glucans + 199999 Water → 200000 D-glucose | extracellular space | 3.2.1.74 | - | -
GALS3: a-galactosidase (melibiose) | Water + Melibiose → D-Galactose + D-glucose | cytosol | 3.2.1.22 | 1160721.6.peg.2322 or 1160721.6.peg.1845 | -
STYSGH: a-galactosidase (stachyose) | Water + Stachyose ⇌ D-Galactose + Raffinose | cytosol | 3.2.1.22 | 1160721.6.peg.2322 or 1160721.6.peg.1845 | -
RAFGH: Raffinose galactohydrolase | Water + Raffinose → D-Galactose + Sucrose | cytosol | 3.2.1.22 | 1160721.6.peg.2322 or 1160721.6.peg.1845 | -
MANNANASEe: Alpha-mannan degradation, extracellular | 139 Water + Alpha-mannan, yeast, has a MW of about 25000 (PMID: 5461381), equals ~ 140 mannose units. ID according to iMM904 → 140 D-Mannose | extracellular space | 3.2.1.77 | - | -
XYLUGLC_DEGe: Xyluglucan degradation, gut microbiota specific | 1133 Water + Xyloglucan → 6 L-arabinose + 60 L-fucose + 108 D-Galactose + 600 D-glucose + 360 aldehydo-D-xylose | extracellular space | - | - | -